Inorganic nutrients metabolism

Organism: Glycine max
Source: Plant Reactome R-GMA-5368291; GO: metabolic process (GO:0008152)

Inferred computationally, by protein orthology, from the curated rice pathway; names of forms and residue numbers follow that pathway's proteins.

Part of: Metabolism and regulation
Child pathways:
- Ammonia assimilation cycle
- Cyanate degradation
- Nitrate assimilation
- Sulfate activation for sulfonation
- Thiosulfate disproportionation III (rhodanese)
- Response to iron deficiency

Genes (sub-pathways included) (67): CA1, CYN, GLYMA_02G008700, GLYMA_02G213700, GLYMA_02G243900, GLYMA_03G128300, GLYMA_03G185500, GLYMA_13G083800, GLYMA_14G162300, GLYMA_14G213200, GLYMA_15G186600, GLYMA_18G138400, GLYMA_19G037600, GLYMA_19G130800, GS-2, INR2, LOC100500448, LOC100775553, LOC100776677, LOC100777770, LOC100780873, LOC100781868, LOC100782859, LOC100784540, LOC100784872, LOC100784900, LOC100785643, LOC100794250, LOC100795669, LOC100796802, LOC100797196, LOC100797935, LOC100798053, LOC100798192, LOC100799070, LOC100799362, LOC100799583, LOC100800124, LOC100803306, LOC100803630, LOC100803945, LOC100805275, LOC100806333, LOC100807763, LOC100807954, LOC100808326, LOC100810191, LOC100810496, LOC100811331, LOC100811644, LOC100812341, LOC100813471, LOC100814069, LOC100815439, LOC100815467, LOC100815931, LOC100815977, LOC100817530, LOC100818103, LOC100818642, LOC100819340, LOC100819513, LOC100819726, LOC100820417, LOC547634, LOC548082, NRAMP7